Tricarboxylic acid cycle in Bailinhaonella thermotolerans

Class: Carbohydrate metabolism. Proteins placed by automatic annotation (unreviewed entries).

Sub-pathway: (S)-malate from fumarate
Step 1 of 1: fumarate hydratase (EC 4.2.1.2). Genes: fumC (D5H75_11115, A0A3A4ATM4)
  (S)-malate = fumarate + H2O [RHEA:12460]

Sub-pathway: isocitrate from oxaloacetate
Step 1 of 2: citrate synthase (unknown stereospecificity) (EC 2.3.3.16); citrate (Si)-synthase (EC 2.3.3.1). Genes: D5H75_32670 (A0A3A4A6U1)
  oxaloacetate + acetyl-CoA + H2O = citrate + CoA + H(+) [RHEA:16845]
Step 2 of 2: aconitate hydratase (EC 4.2.1.3). Genes: acnA (D5H75_07070, A0A3A4BHF3)
  citrate = D-threo-isocitrate [RHEA:10336]

Sub-pathway: succinyl-CoA from 2-oxoglutarate (dehydrogenase route)
Step 1 of 1: dihydrolipoyllysine-residue succinyltransferase (EC 2.3.1.61); oxoglutarate dehydrogenase (succinyl-transferring) (EC 1.2.4.2). Genes: D5H75_27860 (A0A3A4AEJ0)
  N(6)-[(R)-dihydrolipoyl]-L-lysyl-[protein] + succinyl-CoA = N(6)-[(R)-S(8)-succinyldihydrolipoyl]-L-lysyl-[protein] + CoA [RHEA:15213]
  N(6)-[(R)-lipoyl]-L-lysyl-[protein] + 2-oxoglutarate + H(+) = N(6)-[(R)-S(8)-succinyldihydrolipoyl]-L-lysyl-[protein] + CO2 [RHEA:12188]

Sub-pathway: succinate from succinyl-CoA (ligase route)
Step 1 of 1: succinate--CoA ligase (ADP-forming) (EC 6.2.1.5); succinate--CoA ligase (GDP-forming) (EC 6.2.1.4). Genes: sucC (D5H75_32615, A0A3A4A6T0), sucD (D5H75_32620, A0A3A4AVX5)
  succinate + ATP + CoA = succinyl-CoA + ADP + phosphate [RHEA:17661]
  GTP + succinate + CoA = succinyl-CoA + GDP + phosphate [RHEA:22120]

Not placed at a step:
Other members. Genes: D5H75_20960 (A0A3A4AQE4)
